AMP biosynthesis via de novo pathway in Trichophyton violaceum

Class: Purine metabolism. Proteins placed by automatic annotation (unreviewed entries).

Sub-pathway: AMP from IMP
Step 1 of 2: adenylosuccinate synthase (EC 6.3.4.4). Genes: A7D00_6952 (A0A178FAG5)
  IMP + L-aspartate + GTP = N(6)-(1,2-dicarboxyethyl)-AMP + GDP + phosphate + 2 H(+) [RHEA:15753]
Step 2 of 2: adenylosuccinate lyase (EC 4.3.2.2). Genes: A7D00_7356 (A0A178F8L0)
  N(6)-(1,2-dicarboxyethyl)-AMP = fumarate + AMP [RHEA:16853]
  (2S)-2-[5-amino-1-(5-phospho-beta-D-ribosyl)imidazole-4-carboxamido]succinate = 5-amino-1-(5-phospho-beta-D-ribosyl)imidazole-4-carboxamide + fumarate [RHEA:23920]
